AGORA2 Achromobacter xylosoxidans NCTC10807: Glycerophospholipid metabolism (part 1 of 2)
Organism: Achromobacter xylosoxidans NCTC10807
181 reactions and 25 genes.

reaction | equation | compartment | EC | gene rule | PMID
14-methyl-hexa-decanoyl-ACP[acyl-carrier-protein] transferase | 14-methyl-hexa-decanoyl-ACP + CoA <-> acyl carrier protein + fa12coa,Anteiso-C17:0 CoA Anteisoheptadecanoyl-CoA | cytosol | 2.3.1.180 | Achromobacter_xylosoxidans_NCTC10807__.RAST.CDS.1459 or Achromobacter_xylosoxidans_NCTC10807__.RAST.CDS.4169 | -
2-methylbutanoyl-CoA[acyl-carrier-protein] transferase | 2-methylbutanoyl-CoA(4-) + acyl carrier protein <-> 2-methylbutanoyl-ACP,2-methylbutyryl-ACP + CoA | cytosol | 2.3.1.180 | Achromobacter_xylosoxidans_NCTC10807__.RAST.CDS.1459 or Achromobacter_xylosoxidans_NCTC10807__.RAST.CDS.4169 | -
12-methyl-tetra-decanoyl-ACP[acyl-carrier-protein] transferase | 12-methyl-tetra-decanoyl-ACP + CoA <-> acyl carrier protein + fa4coa,Anteiso-C15:0 CoA Anteisopentadecanoyl-CoA | cytosol | 2.3.1.180 | Achromobacter_xylosoxidans_NCTC10807__.RAST.CDS.1459 or Achromobacter_xylosoxidans_NCTC10807__.RAST.CDS.4169 | -
2-methylpropionyl-CoA[acyl-carrier-protein] transferase | acyl carrier protein + isobutyryl-CoA(4-) <-> 2-methylpropionyl-ACP,isobutyryl-ACP + CoA | cytosol | 2.3.1.180 | Achromobacter_xylosoxidans_NCTC10807__.RAST.CDS.1459 or Achromobacter_xylosoxidans_NCTC10807__.RAST.CDS.4169 | -
14-methyl-pentadecanoyl-ACP[acyl-carrier-protein] transferase | 14-methyl-pentadecanoyl-ACP + CoA <-> acyl carrier protein + fa6coa,Iso-C16:0 CoA Isohexadecanoyl-CoA | cytosol | 2.3.1.180 | Achromobacter_xylosoxidans_NCTC10807__.RAST.CDS.4169 or Achromobacter_xylosoxidans_NCTC10807__.RAST.CDS.1459 | -
15-methyl-hexa-decanoyl-ACP[acyl-carrier-protein] transferase | 15-methyl-hexa-decanoyl-ACP + CoA <-> acyl carrier protein + fa11coa, Iso-C17:0 CoA Isoheptadecanoyl-CoA | cytosol | 2.3.1.180 | Achromobacter_xylosoxidans_NCTC10807__.RAST.CDS.1459 or Achromobacter_xylosoxidans_NCTC10807__.RAST.CDS.4169 | -
13-methyl-tetra-decanoyl-ACP[acyl-carrier-protein] transferase | 13-methyl-tetra-decanoyl-ACP + CoA <-> acyl carrier protein + fa3coa,Iso-C15:0 CoA Isopentadecanoyl-CoA | cytosol | 2.3.1.180 | Achromobacter_xylosoxidans_NCTC10807__.RAST.CDS.4169 or Achromobacter_xylosoxidans_NCTC10807__.RAST.CDS.1459 | -
12-methyl-tridecanoyl-ACP[acyl-carrier-protein] transferase | 12-methyl-tridecanoyl-ACP + CoA <-> acyl carrier protein + fa1coa,Iso-C14:0 CoA Isotetradecanoyl-CoA | cytosol | 2.3.1.180 | Achromobacter_xylosoxidans_NCTC10807__.RAST.CDS.1459 or Achromobacter_xylosoxidans_NCTC10807__.RAST.CDS.4169 | -
3-methylbutanoyl-CoA[acyl-carrier-protein] transferase | acyl carrier protein + Isovaleryl-CoA <-> 3-methylbutanoyl-ACP,isovaleryl-ACP + CoA | cytosol | 2.3.1.180 | Achromobacter_xylosoxidans_NCTC10807__.RAST.CDS.4169 or Achromobacter_xylosoxidans_NCTC10807__.RAST.CDS.1459 | -
hexadecanoyl-ACP[acyl-carrier-protein] transferase | CoA + Palmitoyl-ACP (n-C16:0ACP) <-> acyl carrier protein + Palmitoyl-CoA (n-C16:0CoA) | cytosol | 2.3.1.180 | Achromobacter_xylosoxidans_NCTC10807__.RAST.CDS.4169 or Achromobacter_xylosoxidans_NCTC10807__.RAST.CDS.1459 | -
stearyl-ACP[acyl-carrier-protein] transferase | CoA + Octadecanoyl-ACP (n-C18:0ACP) <-> acyl carrier protein + Stearoyl-CoA (n-C18:0CoA) | cytosol | 2.3.1.180 | Achromobacter_xylosoxidans_NCTC10807__.RAST.CDS.1459 or Achromobacter_xylosoxidans_NCTC10807__.RAST.CDS.4169 | -
tetradecanoyl-ACP[acyl-carrier-protein] transferase | CoA + Myristoyl-ACP (n-C14:0ACP) <-> acyl carrier protein + Tetradecanoyl-CoA (n-C14:0CoA) | cytosol | 2.3.1.180 | Achromobacter_xylosoxidans_NCTC10807__.RAST.CDS.4169 or Achromobacter_xylosoxidans_NCTC10807__.RAST.CDS.1459 | -
myristoyl-1-acylglycerol-3-phosphate O-acyltransferase | 1-tetradecanoyl-sn-glycerol 3-phosphate + Tetradecanoyl-CoA (n-C14:0CoA) -> CoA + 1,2-ditetradecanoyl-sn-glycerol 3-phosphate | cytosol | 2.3.1.51 | Achromobacter_xylosoxidans_NCTC10807__.RAST.CDS.884 or Achromobacter_xylosoxidans_NCTC10807__.RAST.CDS.617 | -
CDP-diacylglycerol synthetase (n-C14:0) | CTP + H+ + 1,2-ditetradecanoyl-sn-glycerol 3-phosphate -> CDP-1,2-ditetradecanoylglycerol + Diphosphate | cytosol | 2.7.7.41 | Achromobacter_xylosoxidans_NCTC10807__.RAST.CDS.2502 | -
Phosphatidylglycerol synthase (n-C14:0) | CDP-1,2-ditetradecanoylglycerol + Glycerol 3-phosphate -> CMP + H+ + Phosphatidylglycerophosphate (ditetradecanoyl, n-C14:0) | cytosol | 2.7.8.5 | Achromobacter_xylosoxidans_NCTC10807__.RAST.CDS.4700 | -
phosphatidylglycerol phosphate phosphatase (n-C14:0) | H2O + Phosphatidylglycerophosphate (ditetradecanoyl, n-C14:0) -> Phosphatidylglycerol (ditetradecanoyl, n-C14:0) + phosphate | cytosol | 3.1.3.27 | Achromobacter_xylosoxidans_NCTC10807__.RAST.CDS.5401 or Achromobacter_xylosoxidans_NCTC10807__.RAST.CDS.1371 | -
myristoyl-cardiolipin synthase | 2 Phosphatidylglycerol (ditetradecanoyl, n-C14:0) <-> cardiolipin (tetratetradecanoyl, n-C14:0) + Glycerol | cytosol | 2.7.8.- | Achromobacter_xylosoxidans_NCTC10807__.RAST.CDS.4299 or Achromobacter_xylosoxidans_NCTC10807__.RAST.CDS.5206 or Achromobacter_xylosoxidans_NCTC10807__.RAST.CDS.4621 or Achromobacter_xylosoxidans_NCTC10807__.RAST.CDS.6171 or Achromobacter_xylosoxidans_NCTC10807__.RAST.CDS.1848 | -
palmitoyl-cardiolipin synthase | 2 Phosphatidylglycerol (dihexadecanoyl, n-C16:0) <-> cardiolipin (tetrahexadecanoyl, n-C16:0) + Glycerol | cytosol | 2.7.8.- | Achromobacter_xylosoxidans_NCTC10807__.RAST.CDS.4299 or Achromobacter_xylosoxidans_NCTC10807__.RAST.CDS.4621 or Achromobacter_xylosoxidans_NCTC10807__.RAST.CDS.5206 or Achromobacter_xylosoxidans_NCTC10807__.RAST.CDS.6171 or Achromobacter_xylosoxidans_NCTC10807__.RAST.CDS.1848 | -
stearoyl-cardiolipin synthase | 2 Phosphatidylglycerol (dioctadecanoyl, n-C18:0) <-> cardiolipin (tetraoctadecanoyl, n-C18:0) + Glycerol | cytosol | 2.7.8.- | Achromobacter_xylosoxidans_NCTC10807__.RAST.CDS.6171 or Achromobacter_xylosoxidans_NCTC10807__.RAST.CDS.1848 or Achromobacter_xylosoxidans_NCTC10807__.RAST.CDS.4299 or Achromobacter_xylosoxidans_NCTC10807__.RAST.CDS.4621 or Achromobacter_xylosoxidans_NCTC10807__.RAST.CDS.5206 | -
anteisopentadecanoyl-cardiolipin synthase | 2 Phosphatidylglycerol (12-methyl-tetradecanoyl, anteiso-C15) <-> cardiolipin (12-methyl-tetradecanoyl, anteiso-C15) + Glycerol | cytosol | 2.7.8.- | Achromobacter_xylosoxidans_NCTC10807__.RAST.CDS.5206 or Achromobacter_xylosoxidans_NCTC10807__.RAST.CDS.4621 or Achromobacter_xylosoxidans_NCTC10807__.RAST.CDS.4299 or Achromobacter_xylosoxidans_NCTC10807__.RAST.CDS.1848 or Achromobacter_xylosoxidans_NCTC10807__.RAST.CDS.6171 | -
anteisoheptadecanoyl-cardiolipin synthase | 2 Phosphatidylglycerol (14-methyl-hexadecanoyl, anteiso-C17) <-> cardiolipin (14-methyl-hexadecanoyl, anteiso-C17) + Glycerol | cytosol | 2.7.8.- | Achromobacter_xylosoxidans_NCTC10807__.RAST.CDS.1848 or Achromobacter_xylosoxidans_NCTC10807__.RAST.CDS.6171 or Achromobacter_xylosoxidans_NCTC10807__.RAST.CDS.5206 or Achromobacter_xylosoxidans_NCTC10807__.RAST.CDS.4621 or Achromobacter_xylosoxidans_NCTC10807__.RAST.CDS.4299 | -
isotetradecanoyl-cardiolipin synthase | 2 Phosphatidylglycerol (12-methyltridecanoyl, iso-C14) <-> cardiolipin (12-methyl-tridecanoyl, iso-C14) + Glycerol | cytosol | 2.7.8.- | Achromobacter_xylosoxidans_NCTC10807__.RAST.CDS.4621 or Achromobacter_xylosoxidans_NCTC10807__.RAST.CDS.5206 or Achromobacter_xylosoxidans_NCTC10807__.RAST.CDS.4299 or Achromobacter_xylosoxidans_NCTC10807__.RAST.CDS.1848 or Achromobacter_xylosoxidans_NCTC10807__.RAST.CDS.6171 | -
isopentadecanoyl-cardiolipin synthase | 2 Phosphatidylglycerol (13-methyltetradecanoyl, iso-C15) <-> cardiolipin (13-methyl-tetradecanoyl, iso-C15) + Glycerol | cytosol | 2.7.8.- | Achromobacter_xylosoxidans_NCTC10807__.RAST.CDS.4299 or Achromobacter_xylosoxidans_NCTC10807__.RAST.CDS.4621 or Achromobacter_xylosoxidans_NCTC10807__.RAST.CDS.5206 or Achromobacter_xylosoxidans_NCTC10807__.RAST.CDS.6171 or Achromobacter_xylosoxidans_NCTC10807__.RAST.CDS.1848 | -
isohexadecanoyl-cardiolipin synthase | 2 Phosphatidylglycerol (14-methylpentadecanoyl, iso-C16) <-> cardiolipin (14-methyl-pentadecanoyl, iso-C16) + Glycerol | cytosol | 2.7.8.- | Achromobacter_xylosoxidans_NCTC10807__.RAST.CDS.1848 or Achromobacter_xylosoxidans_NCTC10807__.RAST.CDS.6171 or Achromobacter_xylosoxidans_NCTC10807__.RAST.CDS.4621 or Achromobacter_xylosoxidans_NCTC10807__.RAST.CDS.5206 or Achromobacter_xylosoxidans_NCTC10807__.RAST.CDS.4299 | -
isoheptadecanoyl-cardiolipin synthase | 2 Phosphatidylglycerol (15-methyl-hexadecanoyl, iso-C17) <-> cardiolipin (15-methyl-hexadecanoyl, iso-C17) + Glycerol | cytosol | 2.7.8.- | Achromobacter_xylosoxidans_NCTC10807__.RAST.CDS.6171 or Achromobacter_xylosoxidans_NCTC10807__.RAST.CDS.1848 or Achromobacter_xylosoxidans_NCTC10807__.RAST.CDS.4299 or Achromobacter_xylosoxidans_NCTC10807__.RAST.CDS.4621 or Achromobacter_xylosoxidans_NCTC10807__.RAST.CDS.5206 | -
Glycerol dehydrogenase | Glycerol + NAD+ -> glycerone + H+ + NADH | cytosol | 1.1.1.6 | Achromobacter_xylosoxidans_NCTC10807__.RAST.CDS.4354 | -
Glycerol Kinase | ATP + Glycerol -> ADP + Glycerol 3-phosphate + H+ | cytosol | 2.7.1.30 | Achromobacter_xylosoxidans_NCTC10807__.RAST.CDS.554 or Achromobacter_xylosoxidans_NCTC10807__.RAST.CDS.3826 | -
glycerol-3-phosphate acyltransferase (C12:0) | Dodecanoyl-ACP (n-C12:0ACP) + Glycerol 3-phosphate -> 1-acyl-sn-glycerol 3-phosphate(2-) + acyl carrier protein | cytosol | 2.3.1.15 | Achromobacter_xylosoxidans_NCTC10807__.RAST.CDS.1457 and Achromobacter_xylosoxidans_NCTC10807__.RAST.CDS.2645 | -
1-tetradecanoyl-sn-glycerol 3-phosphate O-acyltransferase (n-C12:0) | 1-acyl-sn-glycerol 3-phosphate(2-) + Dodecanoyl-ACP (n-C12:0ACP) -> acyl carrier protein + 1,2-didodecanoyl-sn-glycerol 3-phosphate | cytosol | 2.3.1.51 | Achromobacter_xylosoxidans_NCTC10807__.RAST.CDS.617 or Achromobacter_xylosoxidans_NCTC10807__.RAST.CDS.884 | -
CDP-diacylglycerol synthetase (n-C12:0) | CTP + H+ + 1,2-didodecanoyl-sn-glycerol 3-phosphate -> CDP-1,2-didodecanoylglycerol + Diphosphate | cytosol | 2.7.7.41 | Achromobacter_xylosoxidans_NCTC10807__.RAST.CDS.2502 | -
Phosphatidylglycerol synthase (n-C12:0) | CDP-1,2-didodecanoylglycerol + Glycerol 3-phosphate -> CMP + H+ + Phosphatidylglycerophosphate (didodecanoyl, n-C12:0) | cytosol | 2.7.8.5 | Achromobacter_xylosoxidans_NCTC10807__.RAST.CDS.4700 | -
phosphatidylglycerol phosphate phosphatase (n-C14:0) | H2O + Phosphatidylglycerophosphate (didodecanoyl, n-C12:0) -> Phosphatidylglycerol (didodecanoyl, n-C12:0) + phosphate | cytosol | 3.1.3.27 | Achromobacter_xylosoxidans_NCTC10807__.RAST.CDS.5401 or Achromobacter_xylosoxidans_NCTC10807__.RAST.CDS.1371 | -
Phosphatidylserine syntase (n-C12:0) | CDP-1,2-didodecanoylglycerol + L-serine -> CMP + H+ + phosphatidylserine (didodecanoyl, n-C12:0) | cytosol | 2.7.8.8 | Achromobacter_xylosoxidans_NCTC10807__.RAST.CDS.1290 | -
Phosphatidylserine decarboxylase (n-C12:0) | H+ + phosphatidylserine (didodecanoyl, n-C12:0) -> CO2 + phosphatidylethanolamine (didodecanoyl, n-C12:0) | cytosol | 4.1.1.65 | Achromobacter_xylosoxidans_NCTC10807__.RAST.CDS.2797 | -
Lysophospholipase L1 (2-acylglycerophosphotidate, n-C12:0) | 1-acyl-sn-glycerol 3-phosphate(2-) + H2O -> laurate + Glycerol 3-phosphate + H+ | cytosol | 3.1.1.5 | Achromobacter_xylosoxidans_NCTC10807__.RAST.CDS.469 | -
glycerol-3-phosphate acyltransferase (C14:0) | Glycerol 3-phosphate + Myristoyl-ACP (n-C14:0ACP) -> 1-tetradecanoyl-sn-glycerol 3-phosphate + acyl carrier protein | cytosol | 2.3.1.15 | Achromobacter_xylosoxidans_NCTC10807__.RAST.CDS.1457 and Achromobacter_xylosoxidans_NCTC10807__.RAST.CDS.2645 | -
1-tetradecanoyl-sn-glycerol 3-phosphate O-acyltransferase (n-C14:0) | 1-tetradecanoyl-sn-glycerol 3-phosphate + Myristoyl-ACP (n-C14:0ACP) -> acyl carrier protein + 1,2-ditetradecanoyl-sn-glycerol 3-phosphate | cytosol | 2.3.1.51 | Achromobacter_xylosoxidans_NCTC10807__.RAST.CDS.884 or Achromobacter_xylosoxidans_NCTC10807__.RAST.CDS.617 | -
Lysophospholipase L1 (2-acylglycerophosphotidate, n-C14:0) | 1-tetradecanoyl-sn-glycerol 3-phosphate + H2O -> Glycerol 3-phosphate + H+ + tetradecanoate (n-C14:0) | cytosol | 3.1.1.5 | Achromobacter_xylosoxidans_NCTC10807__.RAST.CDS.469 | -
glycerol-3-phosphate acyltransferase (C14:1) | Glycerol 3-phosphate + cis-tetradec-7-enoyl-[acyl-carrier protein] (n-C14:1) -> 1-tetradec-7-enoyl-sn-glycerol 3-phosphate + acyl carrier protein | cytosol | 2.3.1.15 | Achromobacter_xylosoxidans_NCTC10807__.RAST.CDS.2645 and Achromobacter_xylosoxidans_NCTC10807__.RAST.CDS.1457 | -
1-tetradec-7-enoyl-sn-glycerol 3-phosphate O-acyltransferase (n-C14:1) | 1-tetradec-7-enoyl-sn-glycerol 3-phosphate + cis-tetradec-7-enoyl-[acyl-carrier protein] (n-C14:1) -> acyl carrier protein + 1,2-ditetradec-7-enoyl-sn-glycerol 3-phosphate | cytosol | 2.3.1.51 | Achromobacter_xylosoxidans_NCTC10807__.RAST.CDS.884 or Achromobacter_xylosoxidans_NCTC10807__.RAST.CDS.617 | -
CDP-diacylglycerol synthetase (n-C14:1) | CTP + H+ + 1,2-ditetradec-7-enoyl-sn-glycerol 3-phosphate -> CDP-1,2-ditetradec-7-enoylglycerol + Diphosphate | cytosol | 2.7.7.41 | Achromobacter_xylosoxidans_NCTC10807__.RAST.CDS.2502 | -
Phosphatidylglycerol synthase (n-C14:1) | CDP-1,2-ditetradec-7-enoylglycerol + Glycerol 3-phosphate -> CMP + H+ + Phosphatidylglycerophosphate (ditetradec-7-enoyl, n-C14:1) | cytosol | 2.7.8.5 | Achromobacter_xylosoxidans_NCTC10807__.RAST.CDS.4700 | -
phosphatidylglycerol phosphate phosphatase (n-C14:1) | H2O + Phosphatidylglycerophosphate (ditetradec-7-enoyl, n-C14:1) -> Phosphatidylglycerol (ditetradec-7-enoyl, n-C14:1) + phosphate | cytosol | 3.1.3.27 | Achromobacter_xylosoxidans_NCTC10807__.RAST.CDS.5401 or Achromobacter_xylosoxidans_NCTC10807__.RAST.CDS.1371 | -
Phosphatidylserine syntase (n-C14:1) | CDP-1,2-ditetradec-7-enoylglycerol + L-serine -> CMP + H+ + phosphatidylserine (ditetradec-7-enoyl, n-C14:1) | cytosol | 2.7.8.8 | Achromobacter_xylosoxidans_NCTC10807__.RAST.CDS.1290 | -
Phosphatidylserine decarboxylase (n-C14:1) | H+ + phosphatidylserine (ditetradec-7-enoyl, n-C14:1) -> CO2 + phosphatidylethanolamine (ditetradec-7-enoyl, n-C14:1) | cytosol | 4.1.1.65 | Achromobacter_xylosoxidans_NCTC10807__.RAST.CDS.2797 | -
Lysophospholipase L1 (2-acylglycerophosphotidate, n-C14:1) | 1-tetradec-7-enoyl-sn-glycerol 3-phosphate + H2O -> Glycerol 3-phosphate + H+ + tetradecenoate (n-C14:1) | cytosol | 3.1.1.5 | Achromobacter_xylosoxidans_NCTC10807__.RAST.CDS.469 | -
glycerol-3-phosphate acyltransferase (C16:0) | Glycerol 3-phosphate + Palmitoyl-ACP (n-C16:0ACP) -> 1-hexadecanoyl-sn-glycerol 3-phosphate + acyl carrier protein | cytosol | 2.3.1.15 | Achromobacter_xylosoxidans_NCTC10807__.RAST.CDS.2645 and Achromobacter_xylosoxidans_NCTC10807__.RAST.CDS.1457 | -
palmitoyl-1-acylglycerol-3-phosphate O-acyltransferase | 1-hexadecanoyl-sn-glycerol 3-phosphate + Palmitoyl-CoA (n-C16:0CoA) -> CoA + 1,2-dihexadecanoyl-sn-glycerol 3-phosphate | cytosol | 2.3.1.51 | Achromobacter_xylosoxidans_NCTC10807__.RAST.CDS.884 or Achromobacter_xylosoxidans_NCTC10807__.RAST.CDS.617 | -
CDP-diacylglycerol synthetase (n-C16:0) | CTP + H+ + 1,2-dihexadecanoyl-sn-glycerol 3-phosphate -> CDP-1,2-dihexadecanoylglycerol + Diphosphate | cytosol | 2.7.7.41 | Achromobacter_xylosoxidans_NCTC10807__.RAST.CDS.2502 | -
Phosphatidylglycerol synthase (n-C16:0) | CDP-1,2-dihexadecanoylglycerol + Glycerol 3-phosphate -> CMP + H+ + Phosphatidylglycerophosphate (dihexadecanoyl, n-C16:0) | cytosol | 2.7.8.5 | Achromobacter_xylosoxidans_NCTC10807__.RAST.CDS.4700 | -
phosphatidylglycerol phosphate phosphatase (n-C16:0) | H2O + Phosphatidylglycerophosphate (dihexadecanoyl, n-C16:0) -> Phosphatidylglycerol (dihexadecanoyl, n-C16:0) + phosphate | cytosol | 3.1.3.27 | Achromobacter_xylosoxidans_NCTC10807__.RAST.CDS.5401 or Achromobacter_xylosoxidans_NCTC10807__.RAST.CDS.1371 | -
Phosphatidylserine syntase (n-C16:0) | CDP-1,2-dihexadecanoylglycerol + L-serine -> CMP + H+ + phosphatidylserine (dihexadecanoyl, n-C16:0) | cytosol | 2.7.8.8 | Achromobacter_xylosoxidans_NCTC10807__.RAST.CDS.1290 | -
Phosphatidylserine decarboxylase (n-C16:0) | H+ + phosphatidylserine (dihexadecanoyl, n-C16:0) -> CO2 + phosphatidylethanolamine (dihexadecanoyl, n-C16:0) | cytosol | 4.1.1.65 | Achromobacter_xylosoxidans_NCTC10807__.RAST.CDS.2797 | -
1-hexadecanoyl-sn-glycerol 3-phosphate O-acyltransferase (n-C16:0) | 1-hexadecanoyl-sn-glycerol 3-phosphate + Palmitoyl-ACP (n-C16:0ACP) -> acyl carrier protein + 1,2-dihexadecanoyl-sn-glycerol 3-phosphate | cytosol | 2.3.1.51 | Achromobacter_xylosoxidans_NCTC10807__.RAST.CDS.884 or Achromobacter_xylosoxidans_NCTC10807__.RAST.CDS.617 | -
Lysophospholipase L1 (2-acylglycerophosphotidate, n-C16:0) | 1-hexadecanoyl-sn-glycerol 3-phosphate + H2O -> Glycerol 3-phosphate + H+ + Hexadecanoate (n-C16:0) | cytosol | 3.1.1.5 | Achromobacter_xylosoxidans_NCTC10807__.RAST.CDS.469 | -
glycerol-3-phosphate acyltransferase (C16:1) | Glycerol 3-phosphate + cis-hexadec-9-enoyl-[acyl-carrier protein] (n-C16:1) -> 1-hexadec-9-enoyl-sn-glycerol 3-phosphate + acyl carrier protein | cytosol | 2.3.1.15 | Achromobacter_xylosoxidans_NCTC10807__.RAST.CDS.1457 and Achromobacter_xylosoxidans_NCTC10807__.RAST.CDS.2645 | -
1-hexadec-7-enoyl-sn-glycerol 3-phosphate O-acyltransferase (n-C16:1) | 1-hexadec-9-enoyl-sn-glycerol 3-phosphate + cis-hexadec-9-enoyl-[acyl-carrier protein] (n-C16:1) -> acyl carrier protein + 1,2-dihexadec-9-enoyl-sn-glycerol 3-phosphate | cytosol | 2.3.1.51 | Achromobacter_xylosoxidans_NCTC10807__.RAST.CDS.617 or Achromobacter_xylosoxidans_NCTC10807__.RAST.CDS.884 | -
CDP-diacylglycerol synthetase (n-C16:1) | CTP + H+ + 1,2-dihexadec-9-enoyl-sn-glycerol 3-phosphate -> CDP-1,2-dihexadec-9-enoylglycerol + Diphosphate | cytosol | 2.7.7.41 | Achromobacter_xylosoxidans_NCTC10807__.RAST.CDS.2502 | -
Phosphatidylglycerol synthase (n-C16:1) | CDP-1,2-dihexadec-9-enoylglycerol + Glycerol 3-phosphate -> CMP + H+ + Phosphatidylglycerophosphate (dihexadec-9-enoyl, n-C16:1) | cytosol | 2.7.8.5 | Achromobacter_xylosoxidans_NCTC10807__.RAST.CDS.4700 | -
phosphatidylglycerol phosphate phosphatase (n-C16:1) | H2O + Phosphatidylglycerophosphate (dihexadec-9-enoyl, n-C16:1) -> Phosphatidylglycerol (dihexadec-9-enoyl, n-C16:1) + phosphate | cytosol | 3.1.3.27 | Achromobacter_xylosoxidans_NCTC10807__.RAST.CDS.5401 or Achromobacter_xylosoxidans_NCTC10807__.RAST.CDS.1371 | -
Phosphatidylserine syntase (n-C16:1) | CDP-1,2-dihexadec-9-enoylglycerol + L-serine -> CMP + H+ + phosphatidylserine (dihexadec-9-enoyl, n-C16:1) | cytosol | 2.7.8.8 | Achromobacter_xylosoxidans_NCTC10807__.RAST.CDS.1290 | -
Phosphatidylserine decarboxylase (n-C16:1) | H+ + phosphatidylserine (dihexadec-9-enoyl, n-C16:1) -> CO2 + phosphatidylethanolamine (dihexadec-9enoyl, n-C16:1) | cytosol | 4.1.1.65 | Achromobacter_xylosoxidans_NCTC10807__.RAST.CDS.2797 | -
Lysophospholipase L1 (2-acylglycerophosphotidate, n-C16:1) | 1-hexadec-9-enoyl-sn-glycerol 3-phosphate + H2O -> Glycerol 3-phosphate + H+ + Hexadecenoate (n-C16:1) | cytosol | 3.1.1.5 | Achromobacter_xylosoxidans_NCTC10807__.RAST.CDS.469 | -
glycerol-3-phosphate acyltransferase (C18:0) | Glycerol 3-phosphate + Octadecanoyl-ACP (n-C18:0ACP) -> 1-octadecanoyl-sn-glycerol 3-phosphate + acyl carrier protein | cytosol | 2.3.1.15 | Achromobacter_xylosoxidans_NCTC10807__.RAST.CDS.1457 and Achromobacter_xylosoxidans_NCTC10807__.RAST.CDS.2645 | -
stearoyl-1-acylglycerol-3-phosphate O-acyltransferase | 1-octadecanoyl-sn-glycerol 3-phosphate + Stearoyl-CoA (n-C18:0CoA) -> CoA + 1,2-dioctadecanoyl-sn-glycerol 3-phosphate | cytosol | 2.3.1.51 | Achromobacter_xylosoxidans_NCTC10807__.RAST.CDS.884 or Achromobacter_xylosoxidans_NCTC10807__.RAST.CDS.617 | -
CDP-diacylglycerol synthetase (n-C18:0) | CTP + H+ + 1,2-dioctadecanoyl-sn-glycerol 3-phosphate -> CDP-1,2-dioctadecanoylglycerol + Diphosphate | cytosol | 2.7.7.41 | Achromobacter_xylosoxidans_NCTC10807__.RAST.CDS.2502 | -
Phosphatidylglycerol synthase (n-C18:0) | CDP-1,2-dioctadecanoylglycerol + Glycerol 3-phosphate -> CMP + H+ + Phosphatidylglycerophosphate (dioctadecanoyl, n-C18:0) | cytosol | 2.7.8.5 | Achromobacter_xylosoxidans_NCTC10807__.RAST.CDS.4700 | -
phosphatidylglycerol phosphate phosphatase (n-C18:0) | H2O + Phosphatidylglycerophosphate (dioctadecanoyl, n-C18:0) -> Phosphatidylglycerol (dioctadecanoyl, n-C18:0) + phosphate | cytosol | 3.1.3.27 | Achromobacter_xylosoxidans_NCTC10807__.RAST.CDS.5401 or Achromobacter_xylosoxidans_NCTC10807__.RAST.CDS.1371 | -
Phosphatidylserine syntase (n-C18:0) | CDP-1,2-dioctadecanoylglycerol + L-serine -> CMP + H+ + phosphatidylserine (dioctadecanoyl, n-C18:0) | cytosol | 2.7.8.8 | Achromobacter_xylosoxidans_NCTC10807__.RAST.CDS.1290 | -
Phosphatidylserine decarboxylase (n-C18:0) | H+ + phosphatidylserine (dioctadecanoyl, n-C18:0) -> CO2 + phosphatidylethanolamine (dioctadecanoyl, n-C18:0) | cytosol | 4.1.1.65 | Achromobacter_xylosoxidans_NCTC10807__.RAST.CDS.2797 | -
1-octadecanoyl-sn-glycerol 3-phosphate O-acyltransferase (n-C18:0) | 1-octadecanoyl-sn-glycerol 3-phosphate + Octadecanoyl-ACP (n-C18:0ACP) -> acyl carrier protein + 1,2-dioctadecanoyl-sn-glycerol 3-phosphate | cytosol | 2.3.1.51 | Achromobacter_xylosoxidans_NCTC10807__.RAST.CDS.617 or Achromobacter_xylosoxidans_NCTC10807__.RAST.CDS.884 | -
Lysophospholipase L1 (2-acylglycerophosphotidate, n-C18:0) | 1-octadecanoyl-sn-glycerol 3-phosphate + H2O -> Glycerol 3-phosphate + H+ + octadecanoate (n-C18:0) | cytosol | 3.1.1.5 | Achromobacter_xylosoxidans_NCTC10807__.RAST.CDS.469 | -
glycerol-3-phosphate acyltransferase (C18:1) | Glycerol 3-phosphate + cis-octadec-11-enoyl-[acyl-carrier protein] (n-C18:1) -> 1-octadec-11-enoyl-sn-glycerol 3-phosphate + acyl carrier protein | cytosol | 2.3.1.15 | Achromobacter_xylosoxidans_NCTC10807__.RAST.CDS.2645 and Achromobacter_xylosoxidans_NCTC10807__.RAST.CDS.1457 | -
1-octadec-7-enoyl-sn-glycerol 3-phosphate O-acyltransferase (n-C18:1) | 1-octadec-11-enoyl-sn-glycerol 3-phosphate + cis-octadec-11-enoyl-[acyl-carrier protein] (n-C18:1) -> acyl carrier protein + 1,2-dioctadec-11-enoyl-sn-glycerol 3-phosphate | cytosol | 2.3.1.51 | Achromobacter_xylosoxidans_NCTC10807__.RAST.CDS.617 or Achromobacter_xylosoxidans_NCTC10807__.RAST.CDS.884 | -
CDP-diacylglycerol synthetase (n-C18:1) | CTP + H+ + 1,2-dioctadec-11-enoyl-sn-glycerol 3-phosphate -> CDP-1,2-dioctadec-11-enoylglycerol + Diphosphate | cytosol | 2.7.7.41 | Achromobacter_xylosoxidans_NCTC10807__.RAST.CDS.2502 | -
Phosphatidylglycerol synthase (n-C18:1) | CDP-1,2-dioctadec-11-enoylglycerol + Glycerol 3-phosphate -> CMP + H+ + Phosphatidylglycerophosphate (dioctadec-11-enoyl, n-C18:1) | cytosol | 2.7.8.5 | Achromobacter_xylosoxidans_NCTC10807__.RAST.CDS.4700 | -
phosphatidylglycerol phosphate phosphatase (n-C18:1) | H2O + Phosphatidylglycerophosphate (dioctadec-11-enoyl, n-C18:1) -> Phosphatidylglycerol (dioctadec-11-enoyl, n-C18:1) + phosphate | cytosol | 3.1.3.27 | Achromobacter_xylosoxidans_NCTC10807__.RAST.CDS.5401 or Achromobacter_xylosoxidans_NCTC10807__.RAST.CDS.1371 | -
Phosphatidylserine syntase (n-C18:1) | CDP-1,2-dioctadec-11-enoylglycerol + L-serine -> CMP + H+ + phosphatidylserine (dioctadec-11-enoyl, n-C18:1) | cytosol | 2.7.8.8 | Achromobacter_xylosoxidans_NCTC10807__.RAST.CDS.1290 | -
Phosphatidylserine decarboxylase (n-C18:1) | H+ + phosphatidylserine (dioctadec-11-enoyl, n-C18:1) -> CO2 + phosphatidylethanolamine (dioctadec-11-enoyl, n-C18:1) | cytosol | 4.1.1.65 | Achromobacter_xylosoxidans_NCTC10807__.RAST.CDS.2797 | -
Lysophospholipase L1 (2-acylglycerophosphotidate, n-C18:1) | 1-octadec-11-enoyl-sn-glycerol 3-phosphate + H2O -> Glycerol 3-phosphate + H+ + octadecenoate (n-C18:1) | cytosol | 3.1.1.5 | Achromobacter_xylosoxidans_NCTC10807__.RAST.CDS.469 | -
anteisopentadecanoyl-glycerol-3-phosphate O-acyltransferase | fa4coa,Anteiso-C15:0 CoA Anteisopentadecanoyl-CoA + Glycerol 3-phosphate + H+ -> 1-anteisopentadecanoyl-sn-glycerol 3-phosphate (12-methyl-tetradecanoyl, anteiso-C15) + CoA | cytosol | 2.3.1.15 | Achromobacter_xylosoxidans_NCTC10807__.RAST.CDS.1457 and Achromobacter_xylosoxidans_NCTC10807__.RAST.CDS.2645 | -
anteisopentadecanoyl-1-acylglycerol-3-phosphate O-acyltransferase | 1-anteisopentadecanoyl-sn-glycerol 3-phosphate (12-methyl-tetradecanoyl, anteiso-C15) + fa4coa,Anteiso-C15:0 CoA Anteisopentadecanoyl-CoA -> CoA + H+ + 1,2-dianteisopentadecanoyl-sn-glycerol 3-phosphate (12-methyl-tetradecanoyl, anteiso-C15) | cytosol | 2.3.1.51 | Achromobacter_xylosoxidans_NCTC10807__.RAST.CDS.884 or Achromobacter_xylosoxidans_NCTC10807__.RAST.CDS.617 | -
anteisopentadecanoyl-phosphatidate cytidylyltransferase | CTP + H+ + 1,2-dianteisopentadecanoyl-sn-glycerol 3-phosphate (12-methyl-tetradecanoyl, anteiso-C15) -> CDP-1,2-dianteisopentadecanoylglycerol (12-methyl-tetradecanoyl, anteiso-C15) + Diphosphate | cytosol | 2.7.7.41 | Achromobacter_xylosoxidans_NCTC10807__.RAST.CDS.2502 | -
anteisopentadecanoyl-CDPdiacylglycerolsn-glycerol-3-phosphate 3-phosphatidyltransferase | CDP-1,2-dianteisopentadecanoylglycerol (12-methyl-tetradecanoyl, anteiso-C15) + Glycerol 3-phosphate -> CMP + H+ + Phosphatidylglycerophosphate (12-methyl-tetradecanoyl, anteiso-C15) | cytosol | 2.7.8.5 | Achromobacter_xylosoxidans_NCTC10807__.RAST.CDS.4700 | -
anteisopentadecanoyl-Phosphatidylglycerophosphate phosphohydrolase | H2O + Phosphatidylglycerophosphate (12-methyl-tetradecanoyl, anteiso-C15) -> Phosphatidylglycerol (12-methyl-tetradecanoyl, anteiso-C15) + phosphate | cytosol | 3.1.3.27 | Achromobacter_xylosoxidans_NCTC10807__.RAST.CDS.5401 or Achromobacter_xylosoxidans_NCTC10807__.RAST.CDS.1371 | -
anteisopentadecanoyl-CDPdiacylglycerol-serine O-phosphatidyltransferase | CDP-1,2-dianteisopentadecanoylglycerol (12-methyl-tetradecanoyl, anteiso-C15) + L-serine -> CMP + H+ + Phosphatidylserine (12-methyl-tetradecanoyl, anteiso-C15) | cytosol | 2.7.8.8 | Achromobacter_xylosoxidans_NCTC10807__.RAST.CDS.1290 | -
anteisopentadecanoyl-phosphatidylserine decarboxylase | H+ + Phosphatidylserine (12-methyl-tetradecanoyl, anteiso-C15) -> CO2 + Phosphatidylethanolamine (12-methyl-tetradecanoyl, anteiso-C15) | cytosol | 4.1.1.65 | Achromobacter_xylosoxidans_NCTC10807__.RAST.CDS.2797 | -
anteisoheptadecanoyl-glycerol-3-phosphate O-acyltransferase | fa12coa,Anteiso-C17:0 CoA Anteisoheptadecanoyl-CoA + Glycerol 3-phosphate -> 1-anteisoheptadecanoyl-sn-glycerol 3-phosphate (14-methyl-hexadecanoyl, anteiso-C17) + CoA | cytosol | 2.3.1.15 | Achromobacter_xylosoxidans_NCTC10807__.RAST.CDS.1457 and Achromobacter_xylosoxidans_NCTC10807__.RAST.CDS.2645 | -